Organism: Monoglobus pectinilyticus. Proteins placed by automatic annotation (unreviewed entries).

Sub-pathway: (S)-dihydroorotate from bicarbonate
Step 1 of 3: carbamoyl-phosphate synthase (glutamine-hydrolyzing) (EC 6.3.5.5); glutaminase (EC 3.5.1.2). Genes: carA (B9O19_01326, A0A2K9P2L5)
  hydrogencarbonate + L-glutamine + 2 ATP + H2O = carbamoyl phosphate + L-glutamate + 2 ADP + phosphate + 2 H(+) [RHEA:18633]
  L-glutamine + H2O = L-glutamate + NH4(+) [RHEA:15889]
Step 1 of 3: carbamoyl-phosphate synthase (glutamine-hydrolyzing) (EC 6.3.5.5); carbamoyl-phosphate synthase (ammonia) (EC 6.3.4.16). Genes: B9O19_00827 (A0A2K9P156), carB (B9O19_01327, A0A2K9P4C3)
  hydrogencarbonate + L-glutamine + 2 ATP + H2O = carbamoyl phosphate + L-glutamate + 2 ADP + phosphate + 2 H(+) [RHEA:18633]
  hydrogencarbonate + NH4(+) + 2 ATP = carbamoyl phosphate + 2 ADP + phosphate + 2 H(+) [RHEA:18029]
Step 2 of 3: aspartate carbamoyltransferase (EC 2.1.3.2). Genes: pyrB (B9O19_01967, A0A2K9P4D6)
  carbamoyl phosphate + L-aspartate = N-carbamoyl-L-aspartate + phosphate + H(+) [RHEA:20013]
Step 3 of 3: dihydroorotase (EC 3.5.2.3). Genes: pyrC (B9O19_01968, A0A2K9P4C7)
  (S)-dihydroorotate + H2O = N-carbamoyl-L-aspartate + H(+) [RHEA:24296]

Sub-pathway: orotate from (S)-dihydroorotate (NAD(+) route)
Step 1 of 1: dihydroorotate dehydrogenase (NAD(+)) (EC 1.3.1.14). Genes: pyrD (B9O19_01971, A0A2K9P5S9)
  (S)-dihydroorotate + NAD(+) = orotate + NADH + H(+) [RHEA:13513]
  (S)-dihydroorotate + A = orotate + AH2 [RHEA:18073]

Sub-pathway: UMP from orotate
Step 1 of 2: orotate phosphoribosyltransferase (EC 2.4.2.10). Genes: pyrE (B9O19_01972, A0A2K9P5F0)
  orotidine 5'-phosphate + diphosphate = orotate + 5-phospho-alpha-D-ribose 1-diphosphate [RHEA:10380]
Step 2 of 2: orotidine-5'-phosphate decarboxylase (EC 4.1.1.23). Genes: pyrF (B9O19_01969, A0A2K9P4C5)
  orotidine 5'-phosphate + H(+) = UMP + CO2 [RHEA:11596]

Not placed at a step:
Other members. Genes: pyrK (B9O19_01970, A0A2K9P4C6)

Pathway: UMP biosynthesis via de novo pathway (pyrimidine metabolism) in Monoglobus pectinilyticus.
